Inositol phosphate metabolism - Drosophila ananassae
KEGG pathway dan00562
Organism: Drosophila ananassae (Eukaryotes > Animals > Insects > Diptera)
Genes are placed on KEGG's reference pathway by orthology. The organism may not use every step.
Class: Metabolism > Carbohydrate metabolism

Inositol phosphate metabolism, PI=> PIP2 => Ins(1,4,5)P3 => Ins(1,3,4,5)P4 (module M00130, complete in this genome):
1) 1-Phosphatidyl-D-myo-inositol => 1-Phosphatidyl-1D-myo-inositol 4-phosphate. ATP + 1-Phosphatidyl-D-myo-inositol <=> ADP + 1-Phosphatidyl-1D-myo-inositol 4-phosphate (R03361, EC 2.7.1.67). Catalysed by phosphatidylinositol 4-kinase A: Pi4KIIIalpha (6504900); phosphatidylinositol 4-kinase type 2: Pi4KIIalpha (6494512); phosphatidylinositol 4-kinase B: fwd (6507678).
2) 1-Phosphatidyl-1D-myo-inositol 4-phosphate => 1-Phosphatidyl-D-myo-inositol 4,5-bisphosphate. ATP + 1-Phosphatidyl-1D-myo-inositol 4-phosphate <=> ADP + 1-Phosphatidyl-D-myo-inositol 4,5-bisphosphate (R03469, EC 2.7.1.68). Catalysed by 1-phosphatidylinositol-4-phosphate 5-kinase: PIP5K59B (6496390).
3) 1-Phosphatidyl-D-myo-inositol 4,5-bisphosphate => D-myo-Inositol 1,4,5-trisphosphate. 1-Phosphatidyl-D-myo-inositol 4,5-bisphosphate + H2O <=> D-myo-Inositol 1,4,5-trisphosphate + 1,2-Diacyl-sn-glycerol (R03435, EC 3.1.4.11). Catalysed by phosphatidylinositol phospholipase C, gamma-1: sl (6501908); phosphatidylinositol phospholipase C, beta: norpA (6502215), Plc21C (6503337).
4) D-myo-Inositol 1,4,5-trisphosphate => 1D-myo-Inositol 1,3,4,5-tetrakisphosphate. ATP + D-myo-Inositol 1,4,5-trisphosphate <=> ADP + 1D-myo-Inositol 1,3,4,5-tetrakisphosphate (R03433, EC 2.7.1.127). Catalysed by 1D-myo-inositol-triphosphate 3-kinase: IP3K2 (6502160), IP3K1 (6505465).

Inositol phosphate metabolism, Ins(1,3,4,5)P4 => Ins(1,3,4)P3 => myo-inositol (module M00131, complete in this genome):
1) 1D-myo-Inositol 1,3,4,5-tetrakisphosphate => 1D-myo-Inositol 1,3,4-trisphosphate. 1D-myo-Inositol 1,3,4,5-tetrakisphosphate + H2O <=> 1D-myo-Inositol 1,3,4-trisphosphate + Orthophosphate (R03430, EC 3.1.3.56). Catalysed by inositol polyphosphate 5-phosphatase INPP5A: 5PtaseI (26515147).
2) 1D-myo-Inositol 1,3,4-trisphosphate => D-myo-Inositol 3,4-bisphosphate. 1D-myo-Inositol 1,3,4-trisphosphate + H2O <=> D-myo-Inositol 3,4-bisphosphate + Orthophosphate (R03427, EC 3.1.3.57). Catalysed by inositol polyphosphate 1-phosphatase: Ipp (6499025).
3) D-myo-Inositol 3,4-bisphosphate => 1D-myo-Inositol 3-phosphate. D-myo-Inositol 3,4-bisphosphate + H2O <=> 1D-myo-Inositol 3-phosphate + Orthophosphate (R04372, EC 3.1.3.66). Catalysed by inositol polyphosphate-4-phosphatase: 6498791.
4) 1D-myo-Inositol 3-phosphate => myo-Inositol. 1D-myo-Inositol 3-phosphate + H2O <=> myo-Inositol + Orthophosphate (R01187, EC 3.1.3.25). Catalysed by myo-inositol-1(or 4)-monophosphatase: 6493051, 6506736, 6506737, 6506739.

Further reactions:
1-Phosphatidyl-D-myo-inositol => Inositol 1-phosphate. 1-Phosphatidyl-D-myo-inositol + H2O <=> Inositol 1-phosphate + 1,2-Diacyl-sn-glycerol (R03332, EC 3.1.4.11). Catalysed by phosphatidylinositol phospholipase C, gamma-1: sl; phosphatidylinositol phospholipase C, beta: norpA, Plc21C.
Inositol 1-phosphate => myo-Inositol. Inositol 1-phosphate + H2O <=> myo-Inositol + Orthophosphate (R01185, EC 3.1.3.25). Catalysed by myo-inositol-1(or 4)-monophosphatase: 6493051, 6506736, 6506737, 6506739.
3-Oxopropanoate => Acetyl-CoA. 3-Oxopropanoate + CoA + NAD+ <=> Acetyl-CoA + CO2 + NADH + H+ (R00705, EC 1.2.1.18, 1.2.1.27). Catalysed by malonate-semialdehyde dehydrogenase (acetylating) / methylmalonate-semialdehyde dehydrogenase: 6503500.
3-Oxopropanoate => Acetyl-CoA. 3-Oxopropanoate + CoA + NADP+ <=> Acetyl-CoA + CO2 + NADPH + H+ (R00706, EC 1.2.1.18). Catalysed by malonate-semialdehyde dehydrogenase (acetylating) / methylmalonate-semialdehyde dehydrogenase: 6503500.
Glycerone phosphate => D-Glyceraldehyde 3-phosphate. D-Glyceraldehyde 3-phosphate <=> Glycerone phosphate (R01015, EC 5.3.1.1). Catalysed by triosephosphate isomerase (TIM): Tpi (6498998).
myo-Inositol => D-Glucuronate. myo-Inositol + Oxygen <=> D-Glucuronate + H2O (R01184, EC 1.13.99.1). Catalysed by inositol oxygenase: 6507438.
myo-Inositol => 1-Phosphatidyl-D-myo-inositol. CDP-diacylglycerol + myo-Inositol <=> CMP + 1-Phosphatidyl-D-myo-inositol (R01802, EC 2.7.8.11). Catalysed by CDP-diacylglycerol--inositol 3-phosphatidyltransferase: Pis (6504906).
1-Phosphatidyl-D-myo-inositol => 1-Phosphatidyl-1D-myo-inositol 3-phosphate. ATP + 1-Phosphatidyl-D-myo-inositol <=> ADP + 1-Phosphatidyl-1D-myo-inositol 3-phosphate (R03362, EC 2.7.1.137, 2.7.1.154). Catalysed by phosphatidylinositol 3-kinase: Pi3K59F (6495908); phosphatidylinositol-4-phosphate 3-kinase: Pi3K68D (6507145).
1-Phosphatidyl-1D-myo-inositol 3-phosphate => 1-Phosphatidyl-D-myo-inositol. 1-Phosphatidyl-1D-myo-inositol 3-phosphate + H2O <=> 1-Phosphatidyl-D-myo-inositol + Orthophosphate (R03363, EC 3.1.3.67). Catalysed by phosphatidylinositol-3,4,5-trisphosphate 3-phosphatase and dual-specificity protein phosphatase PTEN: Pten (6496952).
Phosphatidylinositol-3,4,5-trisphosphate => 1-Phosphatidyl-D-myo-inositol 4,5-bisphosphate. Phosphatidylinositol-3,4,5-trisphosphate + H2O <=> 1-Phosphatidyl-D-myo-inositol 4,5-bisphosphate + Orthophosphate (R04513, EC 3.1.3.67). Catalysed by phosphatidylinositol-3,4,5-trisphosphate 3-phosphatase and dual-specificity protein phosphatase PTEN: Pten.
1-Phosphatidyl-D-myo-inositol 4,5-bisphosphate => 1-Phosphatidyl-1D-myo-inositol 4-phosphate. 1-Phosphatidyl-D-myo-inositol 4,5-bisphosphate + H2O <=> 1-Phosphatidyl-1D-myo-inositol 4-phosphate + Orthophosphate (R04404, EC 3.1.3.36). Catalysed by inositol polyphosphate 5-phosphatase INPP5E: INPP5E (26514359); synaptojanin: Synj (26514046).
1-Phosphatidyl-1D-myo-inositol 4-phosphate => 1-Phosphatidyl-1D-myo-inositol 3,4-bisphosphate. ATP + 1-Phosphatidyl-1D-myo-inositol 4-phosphate <=> ADP + 1-Phosphatidyl-1D-myo-inositol 3,4-bisphosphate (R05795, EC 2.7.1.154). Catalysed by phosphatidylinositol-4-phosphate 3-kinase: Pi3K68D.
1-Phosphatidyl-1D-myo-inositol 3,4-bisphosphate => 1-Phosphatidyl-1D-myo-inositol 3-phosphate. 1-Phosphatidyl-1D-myo-inositol 3,4-bisphosphate + H2O <=> 1-Phosphatidyl-1D-myo-inositol 3-phosphate + Orthophosphate (R07299, EC 3.1.3.66). Catalysed by inositol polyphosphate-4-phosphatase: 6498791.
1-Phosphatidyl-1D-myo-inositol 3-phosphate => 1-Phosphatidyl-1D-myo-inositol 3,5-bisphosphate. ATP + 1-Phosphatidyl-1D-myo-inositol 3-phosphate <=> ADP + 1-Phosphatidyl-1D-myo-inositol 3,5-bisphosphate (R05802, EC 2.7.1.150). Catalysed by 1-phosphatidylinositol-3-phosphate 5-kinase: fab1 (6496064).
1-Phosphatidyl-1D-myo-inositol 3,5-bisphosphate => 1-Phosphatidyl-1D-myo-inositol 5-phosphate. 1-Phosphatidyl-1D-myo-inositol 3,5-bisphosphate + H2O <=> 1-Phosphatidyl-1D-myo-inositol 5-phosphate + Orthophosphate (R10928, EC 3.1.3.95). Catalysed by myotubularin-related protein 1/2: mtm (6497111); myotubularin-related protein 6/7/8: Mtmr6 (6494715); myotubularin-related protein 14: EDTP (6494646).
1-Phosphatidyl-D-myo-inositol 4,5-bisphosphate => Phosphatidylinositol-3,4,5-trisphosphate. ATP + 1-Phosphatidyl-D-myo-inositol 4,5-bisphosphate <=> ADP + Phosphatidylinositol-3,4,5-trisphosphate (R04545, EC 2.7.1.153). Catalysed by phosphatidylinositol-4,5-bisphosphate 3-kinase catalytic subunit alpha/beta/delta: Pi3K92E (6501103).
Phosphatidylinositol-3,4,5-trisphosphate => 1-Phosphatidyl-1D-myo-inositol 3,4-bisphosphate. Phosphatidylinositol-3,4,5-trisphosphate + H2O <=> 1-Phosphatidyl-1D-myo-inositol 3,4-bisphosphate + Orthophosphate (R09827, EC 3.1.3.36). Catalysed by inositol polyphosphate 5-phosphatase INPP5E: INPP5E; synaptojanin: Synj.
1-Phosphatidyl-1D-myo-inositol 3,5-bisphosphate => 1-Phosphatidyl-1D-myo-inositol 3-phosphate. 1-Phosphatidyl-1D-myo-inositol 3,5-bisphosphate + H2O <=> 1-Phosphatidyl-1D-myo-inositol 3-phosphate + Orthophosphate (R12124, EC 3.1.3.-). Catalysed by phosphatidylinositol 3,5-bisphosphate 5-phosphatase: FIG4 (6503994).
1-Phosphatidyl-1D-myo-inositol 4-phosphate => 1-Phosphatidyl-D-myo-inositol. 1-Phosphatidyl-1D-myo-inositol 4-phosphate + H2O <=> 1-Phosphatidyl-D-myo-inositol + Orthophosphate (R11680, EC 3.1.3.-). Catalysed by phosphatidylinositol 4-phosphatase: Sac1 (6507075); phosphatidylinositol 4-phosphatase: sp3 (6501376).
D-myo-Inositol 1,4,5-trisphosphate => 1D-myo-Inositol 1,4-bisphosphate. D-myo-Inositol 1,4,5-trisphosphate + H2O <=> 1D-myo-Inositol 1,4-bisphosphate + Orthophosphate (R03394, EC 3.1.3.56). Catalysed by inositol polyphosphate 5-phosphatase INPP5A: 5PtaseI.
1D-myo-Inositol 1,4-bisphosphate => myo-Inositol 4-phosphate. 1D-myo-Inositol 1,4-bisphosphate + H2O <=> myo-Inositol 4-phosphate + Orthophosphate (R03393, EC 3.1.3.57). Catalysed by inositol polyphosphate 1-phosphatase: Ipp.
myo-Inositol 4-phosphate => myo-Inositol. myo-Inositol 4-phosphate + H2O <=> myo-Inositol + Orthophosphate (R01186, EC 3.1.3.25). Catalysed by myo-inositol-1(or 4)-monophosphatase: 6493051, 6506736, 6506737, 6506739.
1D-myo-Inositol 1,3,4,5-tetrakisphosphate => D-myo-Inositol 1,4,5-trisphosphate. 1D-myo-Inositol 1,3,4,5-tetrakisphosphate + H2O <=> D-myo-Inositol 1,4,5-trisphosphate + Orthophosphate (R03434, EC 3.1.3.62). Catalysed by multiple inositol-polyphosphate phosphatase / 2,3-bisphosphoglycerate 3-phosphatase: Mipp1 (6493392).
Phytic acid => 1-Diphosinositol pentakisphosphate. ATP + Phytic acid <=> ADP + 1-Diphosinositol pentakisphosphate (R05799, EC 2.7.4.24). Catalysed by inositol-hexakisphosphate/diphosphoinositol-pentakisphosphate 1-kinase: l(1)G0196 (6503693).
1-Diphosinositol pentakisphosphate => 1D-myo-Inositol 1,5-bis(diphosphate) 2,3,4,6-tetrakisphosphate. ATP + 1-Diphosinositol pentakisphosphate <=> ADP + 1D-myo-Inositol 1,5-bis(diphosphate) 2,3,4,6-tetrakisphosphate (R10548, EC 2.7.4.21). Catalysed by inositol-hexakisphosphate 5-kinase: Ip6k (6496097).
Phytic acid => 5-PP-InsP5. ATP + Phytic acid <=> ADP + 5-PP-InsP5 (R09087, EC 2.7.4.21). Catalysed by inositol-hexakisphosphate 5-kinase: Ip6k.
5-PP-InsP5 => 1D-myo-Inositol 1,5-bis(diphosphate) 2,3,4,6-tetrakisphosphate. ATP + 5-PP-InsP5 <=> ADP + 1D-myo-Inositol 1,5-bis(diphosphate) 2,3,4,6-tetrakisphosphate (R08964, EC 2.7.4.24). Catalysed by inositol-hexakisphosphate/diphosphoinositol-pentakisphosphate 1-kinase: l(1)G0196.
D-Glucose 6-phosphate <=> 1D-myo-Inositol 3-phosphate (R07324, EC 5.5.1.4). Catalysed by myo-inositol-1-phosphate synthase: Inos (6494809).

Modules complete in this genome:
Inositol phosphate metabolism, PI=> PIP2 => Ins(1,4,5)P3 => Ins(1,3,4,5)P4 (M00130)
Inositol phosphate metabolism, Ins(1,3,4,5)P4 => Ins(1,3,4)P3 => myo-inositol (M00131)
